L-lysine biosynthesis via DAP pathway in Pseudomonas cavernicola

Class: Amino-acid biosynthesis. Proteins placed by automatic annotation (unreviewed entries).

Sub-pathway: (S)-tetrahydrodipicolinate from L-aspartate
Step 1 of 4: aspartate kinase (EC 2.7.2.4). Genes: D3879_17830 (A0A418XBS0)
  L-aspartate + ATP = 4-phospho-L-aspartate + ADP [RHEA:23776]
Step 2 of 4: aspartate-semialdehyde dehydrogenase (EC 1.2.1.11). Genes: asd (D3879_11360, A0A418XMW6)
  L-aspartate 4-semialdehyde + phosphate + NADP(+) = 4-phospho-L-aspartate + NADPH + H(+) [RHEA:24284]
Step 3 of 4: 4-hydroxy-tetrahydrodipicolinate synthase (EC 4.3.3.7). Genes: dapA (D3879_18525, A0A418XC12)
  L-aspartate 4-semialdehyde + pyruvate = (2S,4S)-4-hydroxy-2,3,4,5-tetrahydrodipicolinate + H2O + H(+) [RHEA:34171]
Step 4 of 4: 4-hydroxy-tetrahydrodipicolinate reductase (EC 1.17.1.8). Genes: dapB (D3879_21260, A0A418XDQ9)
  (S)-2,3,4,5-tetrahydrodipicolinate + NADP(+) + H2O = (2S,4S)-4-hydroxy-2,3,4,5-tetrahydrodipicolinate + NADPH + H(+) [RHEA:35331]
  (S)-2,3,4,5-tetrahydrodipicolinate + NAD(+) + H2O = (2S,4S)-4-hydroxy-2,3,4,5-tetrahydrodipicolinate + NADH + H(+) [RHEA:35323]

Sub-pathway: LL-2,6-diaminopimelate from (S)-tetrahydrodipicolinate (succinylase route)
Step 1 of 3: 2,3,4,5-tetrahydropyridine-2,6-dicarboxylate N-succinyltransferase (EC 2.3.1.117). Genes: dapD (D3879_19265, A0A418XCK0)
  (S)-2,3,4,5-tetrahydrodipicolinate + succinyl-CoA + H2O = (S)-2-succinylamino-6-oxoheptanedioate + CoA [RHEA:17325]
Step 3 of 3: succinyl-diaminopimelate desuccinylase (EC 3.5.1.18). Genes: dapE (D3879_19295, A0A418XCE0)
  N-succinyl-(2S,6S)-2,6-diaminopimelate + H2O = (2S,6S)-2,6-diaminopimelate + succinate [RHEA:22608]

Sub-pathway: DL-2,6-diaminopimelate from LL-2,6-diaminopimelate
Step 1 of 1: diaminopimelate epimerase (EC 5.1.1.7). Genes: dapF (D3879_06640, A0A418XKD7)
  (2S,6S)-2,6-diaminopimelate = meso-2,6-diaminopimelate [RHEA:15393]

Sub-pathway: L-lysine from DL-2,6-diaminopimelate
Step 1 of 1: diaminopimelate decarboxylase (EC 4.1.1.20). Genes: lysA (D3879_06645, A0A418XKF1)
  meso-2,6-diaminopimelate + H(+) = L-lysine + CO2 [RHEA:15101]
